L-arginine biosynthesis in Streptomyces luteolifulvus

Class: Amino-acid biosynthesis. Proteins placed by automatic annotation (unreviewed entries).

Sub-pathway: N(2)-acetyl-L-ornithine from L-glutamate
Step 1 of 4: amino-acid N-acetyltransferase (EC 2.3.1.1); glutamate N-acetyltransferase (EC 2.3.1.35). Genes: argJ (F7R91_01330, A0A6H9V840)
  L-glutamate + acetyl-CoA = N-acetyl-L-glutamate + CoA + H(+) [RHEA:24292]
  N(2)-acetyl-L-ornithine + L-glutamate = N-acetyl-L-glutamate + L-ornithine [RHEA:15349]
Step 2 of 4: acetylglutamate kinase (EC 2.7.2.8). Genes: argB (F7R91_01335, A0A6H9VA15)
  N-acetyl-L-glutamate + ATP = N-acetyl-L-glutamyl 5-phosphate + ADP [RHEA:14629]
Step 3 of 4: N-acetyl-gamma-glutamyl-phosphate reductase (EC 1.2.1.38). Genes: argC (F7R91_01325, A0A6H9V5I3)
  N-acetyl-L-glutamate 5-semialdehyde + phosphate + NADP(+) = N-acetyl-L-glutamyl 5-phosphate + NADPH + H(+) [RHEA:21588]
Step 4 of 4: acetylornithine transaminase (EC 2.6.1.11). Genes: argD (F7R91_01340, A0A6H9VAH2)
  N(2)-acetyl-L-ornithine + 2-oxoglutarate = N-acetyl-L-glutamate 5-semialdehyde + L-glutamate [RHEA:18049]

Sub-pathway: carbamoyl phosphate from bicarbonate
Step 1 of 1: carbamoyl-phosphate synthase (glutamine-hydrolyzing) (EC 6.3.5.5). Genes: carA (F7R91_01950, A0A6H9VB78)
  hydrogencarbonate + L-glutamine + 2 ATP + H2O = carbamoyl phosphate + L-glutamate + 2 ADP + phosphate + 2 H(+) [RHEA:18633]
  L-glutamine + H2O = L-glutamate + NH4(+) [RHEA:15889]
Step 1 of 1: carbamoyl-phosphate synthase (glutamine-hydrolyzing) (EC 6.3.5.5); carbamoyl-phosphate synthase (ammonia) (EC 6.3.4.16). Genes: carB (F7R91_01955, A0A6H9V979)
  hydrogencarbonate + L-glutamine + 2 ATP + H2O = carbamoyl phosphate + L-glutamate + 2 ADP + phosphate + 2 H(+) [RHEA:18633]
  hydrogencarbonate + NH4(+) + 2 ATP = carbamoyl phosphate + 2 ADP + phosphate + 2 H(+) [RHEA:18029]

Sub-pathway: L-arginine from L-ornithine and carbamoyl phosphate
Step 2 of 3: argininosuccinate synthase (EC 6.3.4.5). Genes: argG (F7R91_29510, A0A6H9UUB2), argG (F7R91_01375, A0A6H9V5R2)
  L-citrulline + L-aspartate + ATP = 2-(N(omega)-L-arginino)succinate + AMP + diphosphate + H(+) [RHEA:10932]
Step 3 of 3: argininosuccinate lyase (EC 4.3.2.1). Genes: argH (F7R91_01380, A0A6H9VB32)
  2-(N(omega)-L-arginino)succinate = fumarate + L-arginine [RHEA:24020]

Not placed at a step:
Other members. Genes: F7R91_37655 (A0A6H9UPC4), argR (F7R91_01345, A0A6H9V8M2)
